A KEGG organism pathway
Organism: Bubalus bubalis (water buffalo) (Eukaryotes > Animals > Mammals > Artiodactyla)
The steps and any description are KEGG's general ones. This genome's genes are matched to them by orthology.

Interactions and regulation (reference wiring, genes placed by orthology)
  Key: -> activation, -| inhibition, => induced expression, =| repressed expression, --- binding, -+- dissociation, ..> indirect effect, -/- lost interaction, ... state change.
  Corticosterone => PNPLA2 (indirect effect)
  PNPLA2 --- ABHD5
  TSHB/CGA -> TSHR
  TSHR -> GNAS/112577614 [GNAS]
  GNAS/112577614 [GNAS] -> ADCY1 group (ADCY1, ADCY2, ADCY3, ADCY4, ADCY5, ADCY6, ADCY7, ADCY8, ADCY9)
  ADCY1 group -> 3',5'-Cyclic AMP
  3',5'-Cyclic AMP -> PRKACA/PRKACB
  PRKACA/PRKACB -> PLIN1; LIPE (phosphorylation)
  L-Adrenaline -> ADRB1/ADRB2/ADRB3
  ADRB1/ADRB2/ADRB3 -> GNAS/112577614 [GNAS]
  L-Noradrenaline -> ADRB1/ADRB2/ADRB3
  CIDEC --- PLIN1
  FABP4/102405350 [FABP4] --- Fatty acid
  NPPA -> NPR1
  NPR1 -> 3',5'-Cyclic GMP
  3',5'-Cyclic GMP -> PRKG1/PRKG2
  PRKG1/PRKG2 -> PLIN1; LIPE (phosphorylation)
  INS -> INSR
  INSR -> IRS1 group (IRS1, IRS2, IRS4, 102404040 [IRS3])
  INSR -> 102390273 [PLA2G16] group (102390273 [PLA2G16], 102400403 [PLA2G16], 102400714 [PLA2G16], 112585204 [PLA2G16]) (indirect effect)
  INSR =| PNPLA2 (indirect effect)
  102390273 [PLA2G16] group -> Arachidonate
  IRS1 group -> PIK3CA group (PIK3CA, PIK3CB, PIK3CD, PIK3R2, PIK3R1, 102395384 [PIK3R1_2_3])
  PIK3CA group -> AKT3/AKT1/AKT2 (indirect effect)
  AKT3/AKT1/AKT2 -> PDE3B
  Adenosine -> ADORA1
  ADORA1 -> GNAI1/GNAI3/GNAI2
  GNAI1/GNAI3/GNAI2 -| ADCY1 group
  Prostaglandin E2 -> PTGER3
  PTGER3 -> GNAI1/GNAI3/GNAI2
  NPY -> NPY1R
  NPY1R -> GNAI1/GNAI3/GNAI2

Genes
  PTGS1 (102395640): prostaglandin-endoperoxide synthase 1 [K00509; EC 1.14.99.1]
  PIK3CA (102400519): phosphatidylinositol 4,5-bisphosphate 3-kinase catalytic subunit alpha isoform [K00922; EC 2.7.1.153]
  PIK3CB (102404165): phosphatidylinositol 4,5-bisphosphate 3-kinase catalytic subunit beta isoform isoform X1 [K00922; EC 2.7.1.153]
  PIK3CD (102404610): phosphatidylinositol 4,5-bisphosphate 3-kinase catalytic subunit delta isoform isoform X1 [K00922; EC 2.7.1.153]
  MGLL (102415790): acylglycerol lipase [K01054; EC 3.1.1.23]
  102395384: phosphoinositide-3-kinase regulatory subunit alpha/beta/delta [K02649]
  PIK3R2 (102404517): phosphatidylinositol 3-kinase regulatory subunit beta isoform X1 [K02649]
  PIK3R1 (102415109): phosphatidylinositol 3-kinase regulatory subunit alpha isoform X1 [K02649]
  ADRB1 (102399704): beta-1 adrenergic receptor [K04141]
  ADRB2 (102394435): beta-2 adrenergic receptor [K04142]
  ADRB3 (102411016): beta-3 adrenergic receptor isoform X2 [K04143]
  NPY1R (102402629): neuropeptide Y receptor type 1 [K04204]
  TSHR (102403395): thyrotropin receptor [K04249]
  PTGER3 (102406113): prostaglandin E2 receptor EP3 subtype isoform X1 [K04260]
  ADORA1 (102399744): adenosine receptor A1 isoform X1 [K04265]
  PRKACA (102392366): cAMP-dependent protein kinase catalytic subunit alpha isoform X1 [K04345; EC 2.7.11.11]
  PRKACB (102413383): cAMP-dependent protein kinase catalytic subunit beta isoform X4 [K04345; EC 2.7.11.11]
  AKT3 (102391021): RAC-gamma serine/threonine-protein kinase isoform X4 [K04456; EC 2.7.11.1]
  AKT1 (102397969): RAC-alpha serine/threonine-protein kinase isoform X1 [K04456; EC 2.7.11.1]
  AKT2 (102398761): RAC-beta serine/threonine-protein kinase [K04456; EC 2.7.11.1]
  INS (102396436): insulin [K04526]
  INSR (102391024): insulin receptor isoform X1 [K04527; EC 2.7.10.1]
  GNAI1 (102401306): guanine nucleotide-binding protein G(I) subunit alpha-1 [K04630]
  GNAI3 (102409247): guanine nucleotide-binding protein G(I) subunit alpha-3 [K04630]
  GNAI2 (102413668): guanine nucleotide-binding protein G(I) subunit alpha-2 [K04630]
  GNAS (102408597): guanine nucleotide-binding protein G(s) subunit alpha isoforms XLas isoform X1 [K04632]
  112577614: neuroendocrine secretory protein 55 [K04632]
  NPY (102414548): pro-neuropeptide Y [K05232]
  TSHB (102400331): thyrotropin subunit beta isoform X1 [K05251]
  IRS2 (102405314): insulin receptor substrate 2 isoform X3 [K07187]
  LIPE (102389675): hormone-sensitive lipase isoform X1 [K07188; EC 3.1.1.79]
  PRKG1 (102407722): cGMP-dependent protein kinase 1 isoform X2 [K07376; EC 2.7.11.12]
  ADCY1 (102415323): adenylate cyclase type 1 [K08041; EC 4.6.1.1]
  ADCY2 (102412622): adenylate cyclase type 2 [K08042; EC 4.6.1.1]
  ADCY3 (102407976): adenylate cyclase type 3 isoform X1 [K08043; EC 4.6.1.1]
  ADCY4 (102408103): adenylate cyclase type 4 isoform X2 [K08044; EC 4.6.1.1]
  ADCY5 (102405387): adenylate cyclase type 5 [K08045; EC 4.6.1.1]
  ADCY6 (102407637): adenylate cyclase type 6 isoform X1 [K08046; EC 4.6.1.1]
  ADCY7 (102410456): adenylate cyclase type 7 isoform X1 [K08047; EC 4.6.1.1]
  ADCY8 (102395302): adenylate cyclase type 8 isoform X3 [K08048; EC 4.6.1.1]
  ADCY9 (102404282): adenylate cyclase type 9 [K08049; EC 4.6.1.1]
  CGA (123464610): glycoprotein hormones alpha chain [K08522]
  102405350: fatty acid-binding protein 4, adipocyte [K08753]
  FABP4 (102410448): fatty acid-binding protein 4, adipocyte [K08753]
  PLIN1 (102405168): perilipin-1 [K08768]
  AQP7 (102415495): aquaporin-7 isoform X1 [K08771]
  PTGS2 (102416528): prostaglandin G/H synthase 2 [K11987; EC 1.14.99.1]
  NPR1 (102407343): atrial natriuretic peptide receptor 1 [K12323; EC 4.6.1.2]
  NPPA (123465754): natriuretic peptides A [K12334]
  PDE3B (102394766): cGMP-inhibited 3',5'-cyclic phosphodiesterase B isoform X1 [K13296; EC 3.1.4.17]
  ABHD5 (102403204): 1-acylglycerol-3-phosphate O-acyltransferase ABHD5 isoform X1 [K13699; EC 2.3.1.51]
  IRS1 (102416637): insulin receptor substrate 1 [K16172]
  PNPLA2 (102409429): patatin-like phospholipase domain-containing protein 2 [K16816; EC 3.1.1.3]
  102390273: HRAS-like suppressor 3 [K16817; EC 3.1.1.32, 3.1.1.4]
  102400403: HRAS-like suppressor 3 [K16817; EC 3.1.1.32, 3.1.1.4]
  102400714: HRAS-like suppressor 3 [K16817; EC 3.1.1.32, 3.1.1.4]
  112585204: HRAS-like suppressor 3 [K16817; EC 3.1.1.32, 3.1.1.4]
  102404040: insulin receptor substrate 3 [K17445]
  IRS4 (102400715): insulin receptor substrate 4 [K17446]
  PRKG2 (102405676): cGMP-dependent protein kinase 2 isoform X1 [K19477; EC 2.7.11.12]
  CIDEC (102390151): cell death activator CIDE-C [K25878]

Name of this pathway: Regulation of lipolysis in adipocytes - Bubalus bubalis (water buffalo)
KEGG pathway bbub04923
Class: Organismal Systems > Endocrine system

Lipolysis in adipocytes, the hydrolysis of triacylglycerol (TAG) to release fatty acids (FAs) and glycerol for use by other organs as energy substrates, is a unique function of white adipose tissue. Lipolysis is under tight hormonal control. During fasting, catecholamines, by binding to Gs-coupled-adrenergic receptors (-AR), activate adenylate cyclase (AC) to increase cAMP and activate protein kinase A (PKA). PKA phosphorylates target protein such as hormone-sensitive lipase (HSL) and perilipin 1 (PLIN). PLIN phosphorylation is a key event in the sequential activation of TAG hydrolysis involving adipose triglyceride lipase (ATGL), HSL, and monoglyceride lipase (MGL). During the fed state, insulin, through activation of phosphodiesterase-3B (PDE-3B), inhibits catecholamine-induced lipolysis via the degradation of cAMP.
